Organism: Thellungiella parvula
Source: PlantRegMap
Method: promoter scan with the factor's binding motif, no further support

Genes with the motif in their promoter (117):
Tp7g01940 Tp6g35040 Tp2g13130 Tp7g22540 Tp1g25990 Tp1g07740 Tp6g25790 Tp6g15290 Tp2g30650 Tp5g12610 Tp2g30660 Tp6g22880 Tp4g20170 Tp3g06810 Tp5g03760 Tp4g29950 Tp5g07710 Tp4g29860 Tp4g29960 Tp2g24640 Tp2g01170 Tp4g14140 Tp5g24950 Tp7g03200 Tp7g29000
Tp1g41830 Tp3g16200 Tp5g35420 Tp5g30640 Tp6g20460 Tp3g20760 Tp6g07390 Tp3g17810 Tp3g14890 Tp7g36270 Tp5g12560 Tp7g04020 Tp5g17200 Tp1g19110 Tp5g29460 Tp7g17360 Tp4g27220 Tp2g13310 Tp7g25220 Tp1g17500 Tp4g25430 Tp6g07260 Tp7g29920 Tp7g03050 Tp7g35410
Tp5g29450 Tp1g17800 Tp7g06430 Tp2g26860 Tp1g21790 Tp4g19230 Tp5g05900 Tp1g20890 Tp3g06070 Tp6g27070 Tp3g12270 Tp1g09800 Tp1g05270 Tp5g22440 Tp1g09890 Tp6g14730 Tp4g24490 Tp3g03300 Tp7g25100 Tp7g13400 Tp4g21210 Tp6g20450 Tp7g04200 Tp5g30490 Tp2g10060
Tp4g10100 Tp6g40980 Tp6g06710 Tp6g23960 Tp6g03910 Tp3g11880 Tp6g35600 Tp1g26050 Tp6g29300 Tp3g03920 Tp7g22010 Tp5g12190 Tp3g23730 Tp1g15720 Tp5g15610 Tp1g21400 Tp6g34390 Tp1g00960 Tp3g13760 Tp5g30480 Tp1g37320 Tp7g25930 Tp6g01930 Tp6g26780 Tp4g04840
Tp2g14380 Tp1g26740 Tp7g26250 Tp3g03220 Tp4g14130 Tp1g36370 Tp4g21480 Tp7g24590 Tp5g35350 Tp1g41820 Tp6g31890 Tp4g11520 Tp1g11290 Tp7g28690 Tp2g05150 Tp2g30610 Tp1g03930

Regulon: Tp1g35920 targets
